A KEGG organism pathway
Organism: Mesorhizobium onobrychidis (Prokaryotes > Bacteria > Alphaproteobacteria > Mesorhizobium)
Genes are placed on KEGG's reference pathway by orthology. The organism may not use every step.

Reaction sequence 1
Step 1: Uracil <=> 5,6-Dihydrouracil. 5,6-Dihydrouracil + NAD+ <=> Uracil + NADH + H+ (R00977, EC 1.3.1.1). Catalysed by dihydropyrimidine dehydrogenase (NAD+) subunit PreT: IHQ72_16560; dihydropyrimidine dehydrogenase (NAD+) subunit PreA: preA (IHQ72_16565).
Step 2: 5,6-Dihydrouracil <=> 3-Ureidopropionate. 5,6-Dihydrouracil + H2O <=> 3-Ureidopropionate (R02269, EC 3.5.2.2). Catalysed by dihydropyrimidinase: hydA (IHQ72_16610).
Step 3: 3-Ureidopropionate => beta-Alanine. 3-Ureidopropionate + H2O <=> beta-Alanine + CO2 + Ammonia (R00905, EC 3.5.1.6). Catalysed by beta-ureidopropionase / N-carbamoyl-L-amino-acid hydrolase: IHQ72_13945, IHQ72_16605.
Step 4: New starting compound: Thymine <=> (R)-5,6-Dihydrothymine. (R)-5,6-Dihydrothymine + NAD+ <=> Thymine + NADH + H+ (R11026, EC 1.3.1.1). Catalysed by dihydropyrimidine dehydrogenase (NAD+) subunit PreT: IHQ72_16560; dihydropyrimidine dehydrogenase (NAD+) subunit PreA: preA.
Step 5: (R)-5,6-Dihydrothymine <=> (R)-3-Ureidoisobutyrate. (R)-5,6-Dihydrothymine + H2O <=> (R)-3-Ureidoisobutyrate (R03055, EC 3.5.2.2). Catalysed by dihydropyrimidinase: hydA.
Step 6: (R)-3-Ureidoisobutyrate => (R)-3-Amino-2-methylpropanoate. (R)-3-Ureidoisobutyrate + H2O <=> (R)-3-Amino-2-methylpropanoate + CO2 + Ammonia (R04666, EC 3.5.1.6). Catalysed by beta-ureidopropionase / N-carbamoyl-L-amino-acid hydrolase: IHQ72_13945, IHQ72_16605.

Reaction sequence 2
Step 1: UMP <=> UDP. ATP + UMP <=> ADP + UDP (R00158, EC 2.7.4.22). Catalysed by uridylate kinase: IHQ72_20665.
Step 2: UDP <=> UTP. ATP + UDP <=> ADP + UTP (R00156, EC 2.7.4.6). Catalysed by nucleoside-diphosphate kinase: ndk (IHQ72_25610).
Step 3: UTP => CTP. ATP + UTP + Ammonia <=> ADP + Orthophosphate + CTP (R00571, EC 6.3.4.2). Catalysed by CTP synthase: IHQ72_20780. Alternatively: ATP + UTP + L-Glutamine + H2O <=> ADP + Orthophosphate + CTP + L-Glutamate (R00573, EC 6.3.4.2). Catalysed by CTP synthase: IHQ72_20780.
Step 4: CTP <=> CDP. ATP + CDP <=> ADP + CTP (R00570, EC 2.7.4.6). Catalysed by nucleoside-diphosphate kinase: ndk.

Reaction sequence 3
Step 1: L-Glutamine => Carbamoyl phosphate. 2 ATP + L-Glutamine + HCO3- + H2O <=> 2 ADP + Orthophosphate + L-Glutamate + Carbamoyl phosphate (R00575, EC 6.3.5.5). Catalysed by carbamoyl-phosphate synthase large subunit: carB (IHQ72_12480); carbamoyl-phosphate synthase small subunit: carA (IHQ72_12530).
Step 2: Carbamoyl phosphate => N-Carbamoyl-L-aspartate. Carbamoyl phosphate + L-Aspartate <=> Orthophosphate + N-Carbamoyl-L-aspartate (R01397, EC 2.1.3.2). Catalysed by aspartate carbamoyltransferase catalytic subunit: IHQ72_20515.
Step 3: N-Carbamoyl-L-aspartate <=> (S)-Dihydroorotate. (S)-Dihydroorotate + H2O <=> N-Carbamoyl-L-aspartate (R01993, EC 3.5.2.3). Catalysed by dihydroorotase: IHQ72_04020, IHQ72_20510, IHQ72_26060.
Step 4: (S)-Dihydroorotate <=> Orotate. (S)-Dihydroorotate + Quinone <=> Orotate + Hydroquinone (R01868, EC 1.3.5.2). Catalysed by dihydroorotate dehydrogenase: IHQ72_35100.
Step 5: Orotate + 5-Phospho-alpha-D-ribose 1-diphosphate <=> Orotidine 5'-phosphate. Orotidine 5'-phosphate + Diphosphate <=> Orotate + 5-Phospho-alpha-D-ribose 1-diphosphate (R01870, EC 2.4.2.10). Catalysed by orotate phosphoribosyltransferase: IHQ72_26175, IHQ72_34120.
Step 6: Orotidine 5'-phosphate => UMP. Orotidine 5'-phosphate <=> UMP + CO2 (R00965, EC 4.1.1.23). Catalysed by orotidine-5'-phosphate decarboxylase: pyrF (IHQ72_03110).

Reaction sequence 4
Step 1: UDP => dUDP. dUDP + Thioredoxin disulfide + H2O <=> Thioredoxin + UDP (R02018, EC 1.17.4.1). Catalysed by ribonucleoside-diphosphate reductase alpha chain: IHQ72_23225.
Step 2: dUDP <=> dUTP. ATP + dUDP <=> ADP + dUTP (R02331, EC 2.7.4.6). Catalysed by nucleoside-diphosphate kinase: ndk.
Step 3: dUTP => dUMP. dUTP + H2O <=> dUMP + Diphosphate (R02100, EC 3.6.1.23). Catalysed by dUTP diphosphatase: dut (IHQ72_00670).
Step 4: dUMP => dTMP. dUMP + 5,10-Methylenetetrahydrofolate <=> Dihydrofolate + dTMP (R02101, EC 2.1.1.45). Catalysed by thymidylate synthase: IHQ72_17145.
Step 5: dTMP => dTDP. ATP + dTMP <=> ADP + dTDP (R02094, EC 2.7.4.9). Catalysed by dTMP kinase: IHQ72_21980.
Step 6: dTDP <=> dTTP. ATP + dTDP <=> ADP + dTTP (R02093, EC 2.7.4.6). Catalysed by nucleoside-diphosphate kinase: ndk.

Reaction sequence 5
Step 1: ADP => dADP. dADP + Thioredoxin disulfide + H2O <=> Thioredoxin + ADP (R02017, EC 1.17.4.1). Catalysed by ribonucleoside-diphosphate reductase alpha chain: IHQ72_23225.
Step 2: dADP => dATP. ATP + dADP <=> ADP + dATP (R01137, EC 2.7.4.6). Catalysed by nucleoside-diphosphate kinase: ndk.
Step 3: New starting compound: GDP => dGDP. dGDP + Thioredoxin disulfide + H2O <=> GDP + Thioredoxin (R02019, EC 1.17.4.1). Catalysed by ribonucleoside-diphosphate reductase alpha chain: IHQ72_23225.
Step 4: dGDP => dGTP. ATP + dGDP <=> ADP + dGTP (R01857, EC 2.7.4.6). Catalysed by nucleoside-diphosphate kinase: ndk.
Step 5: New starting compound: CDP => dCDP. dCDP + Thioredoxin disulfide + H2O <=> Thioredoxin + CDP (R02024, EC 1.17.4.1). Catalysed by ribonucleoside-diphosphate reductase alpha chain: IHQ72_23225.
Step 6: dCDP <=> dCTP. ATP + dCDP <=> ADP + dCTP (R02326, EC 2.7.4.6). Catalysed by nucleoside-diphosphate kinase: ndk.
Step 7: New starting compound: UDP => dUDP. Reaction R02018 (IHQ72_23225), as in step 1 of reaction sequence 4.
Step 8: dUDP <=> dUTP. Reaction R02331 (ndk), as in step 2 of reaction sequence 4.

Further reactions
  3-Oxopropanoate => 3-Hydroxypropanoate. 3-Hydroxypropanoate + NADP+ <=> 3-Oxopropanoate + NADPH + H+ (R09289, EC 1.1.1.-). Catalysed by 3-hydroxypropanoate dehydrogenase: IHQ72_12895.
  Uracil => UMP. UMP + Diphosphate <=> Uracil + 5-Phospho-alpha-D-ribose 1-diphosphate (R00966, EC 2.4.2.9). Catalysed by uracil phosphoribosyltransferase: upp (IHQ72_09795).
  UMP => Uridine. UMP + H2O <=> Uridine + Orthophosphate (R00963, EC 3.1.3.5). Catalysed by 5'/3'-nucleotidase: surE (IHQ72_19280); 5'-nucleotidase / UDP-sugar diphosphatase: IHQ72_10280.
  Uracil <=> Pseudouridine 5'-phosphate. Uracil + D-Ribose 5-phosphate <=> Pseudouridine 5'-phosphate + H2O (R01055, EC 4.2.1.70). Catalysed by pseudouridylate synthase: IHQ72_30835.
  dUMP => dUDP. ATP + dUMP <=> ADP + dUDP (R02098, EC 2.7.4.9). Catalysed by dTMP kinase: IHQ72_21980.
  dUMP => Deoxyuridine. dUMP + H2O <=> Deoxyuridine + Orthophosphate (R02102, EC 3.1.3.5, 3.1.3.89). Catalysed by 5'/3'-nucleotidase: surE; 5'-nucleotidase: IHQ72_26070; 5'-nucleotidase / UDP-sugar diphosphatase: IHQ72_10280.
  Deoxyuridine => dUMP. ATP + Deoxyuridine <=> ADP + dUMP (R02099, EC 2.7.1.21). Catalysed by thymidine kinase: IHQ72_11680.
  Deoxyuridine <=> Uracil. Deoxyuridine + Orthophosphate <=> Uracil + 2-Deoxy-D-ribose 1-phosphate (R02484, EC 2.4.2.4). Catalysed by thymidine phosphorylase: deoA (IHQ72_09785).
  dTMP => Thymidine. dTMP + H2O <=> Thymidine + Orthophosphate (R01569, EC 3.1.3.5, 3.1.3.89). Catalysed by 5'/3'-nucleotidase: surE; 5'-nucleotidase: IHQ72_26070; 5'-nucleotidase / UDP-sugar diphosphatase: IHQ72_10280.
  Thymidine => dTMP. ATP + Thymidine <=> ADP + dTMP (R01567, EC 2.7.1.21). Catalysed by thymidine kinase: IHQ72_11680.
  Thymidine <=> Thymine + 2-Deoxy-D-ribose 1-phosphate. Thymidine + Orthophosphate <=> Thymine + 2-Deoxy-D-ribose 1-phosphate (R01570, EC 2.4.2.4). Catalysed by thymidine phosphorylase: deoA.
  dTTP => dTMP. dTTP + H2O <=> dTMP + Diphosphate (R11323, EC 3.6.1.9, 3.6.1.-). Catalysed by nucleoside triphosphate diphosphatase: mazG (IHQ72_22070); nucleoside triphosphate pyrophosphatase: IHQ72_03925, IHQ72_08225.
  UTP => UMP. UTP + H2O <=> UMP + Diphosphate (R00662, EC 3.6.1.9, 3.6.1.-). Catalysed by nucleoside triphosphate diphosphatase: mazG; nucleoside triphosphate pyrophosphatase: IHQ72_03925, IHQ72_08225.
  CTP => CMP. CTP + H2O <=> CMP + Diphosphate (R00515, EC 3.6.1.9, 3.6.1.-). Catalysed by nucleoside triphosphate diphosphatase: mazG; nucleoside triphosphate pyrophosphatase: IHQ72_03925, IHQ72_08225.
  Cytosine => Uracil. Cytosine + H2O <=> Uracil + Ammonia (R00974, EC 3.5.4.1). Catalysed by cytosine/creatinine deaminase: IHQ72_00625, IHQ72_17755.
  CMP => Cytidine. CMP + H2O <=> Cytidine + Orthophosphate (R00511, EC 3.1.3.5). Catalysed by 5'/3'-nucleotidase: surE; 5'-nucleotidase / UDP-sugar diphosphatase: IHQ72_10280.
  CMP <=> CDP. ATP + CMP <=> ADP + CDP (R00512, EC 2.7.4.25). Catalysed by CMP/dCMP kinase: IHQ72_01085.
  dCMP => Deoxycytidine. dCMP + H2O <=> Deoxycytidine + Orthophosphate (R01664, EC 3.1.3.5, 3.1.3.89). Catalysed by 5'/3'-nucleotidase: surE; 5'-nucleotidase: IHQ72_26070; 5'-nucleotidase / UDP-sugar diphosphatase: IHQ72_10280.
  dCMP <=> dCDP. ATP + dCMP <=> ADP + dCDP (R01665, EC 2.7.4.25). Catalysed by CMP/dCMP kinase: IHQ72_01085.
  2'-Deoxy-5-hydroxymethylcytidine-5'-diphosphate => 2'-Deoxy-5-hydroxymethylcytidine-5'-triphosphate. 2'-Deoxy-5-hydroxymethylcytidine-5'-diphosphate + ATP <=> 2'-Deoxy-5-hydroxymethylcytidine-5'-triphosphate + ADP (R00139, EC 2.7.4.6). Catalysed by nucleoside-diphosphate kinase: ndk.
  Deoxycytidine => Deoxyuridine. Deoxycytidine + H2O <=> Deoxyuridine + Ammonia (R02485, EC 3.5.4.5). Catalysed by cytidine deaminase: cdd (IHQ72_09775).
  dCTP => dUTP. dCTP + H2O <=> dUTP + Ammonia (R02325, EC 3.5.4.13). Catalysed by dCTP deaminase: IHQ72_35165.
  Cytidine => Uridine. Cytidine + H2O <=> Uridine + Ammonia (R01878, EC 3.5.4.5). Catalysed by cytidine deaminase: cdd.
  5-Methylcytosine => Thymine. 5-Methylcytosine + H2O <=> Thymine + Ammonia (R01411, EC 3.5.4.1). Catalysed by cytosine/creatinine deaminase: IHQ72_00625, IHQ72_17755.
  2',3'-Cyclic UMP => 3'-UMP. 2',3'-Cyclic UMP + H2O <=> 3'-UMP (R03538, EC 3.1.4.16). Catalysed by 2',3'-cyclic-nucleotide 2'-phosphodiesterase: IHQ72_05835.
  3'-UMP => Uridine. 3'-UMP + H2O <=> Uridine + Orthophosphate (R01877, EC 3.1.3.6). Catalysed by 5'/3'-nucleotidase: surE.
  2',3'-Cyclic CMP => 3'-CMP. 2',3'-Cyclic CMP + H2O <=> 3'-CMP (R03929, EC 3.1.4.16). Catalysed by 2',3'-cyclic-nucleotide 2'-phosphodiesterase: IHQ72_05835.
  3'-CMP => Cytidine. 3'-CMP + H2O <=> Cytidine + Orthophosphate (R02370, EC 3.1.3.6). Catalysed by 5'/3'-nucleotidase: surE.

Name of this pathway: Pyrimidine metabolism - Mesorhizobium onobrychidis
KEGG pathway moh00240
Class: Metabolism > Nucleotide metabolism

Modules complete in this genome
  Pyrimidine degradation, uracil => beta-alanine, thymine => 3-aminoisobutanoate (M00046)
  Pyrimidine ribonucleotide biosynthesis, UMP => UDP/UTP,CDP/CTP (M00052)
